Organism: Thermostichus lividus PCC 6715, genome GCF_002754935.1 (Cyanobacteriota); 2 of 4 orthologous groups of one pathway present.

- FhaC, Two-partner (type Vb) secretion system  protein, HlyB/FhaC/ShlB/HecB family (COG2831): BRW62_RS10255 (WP_099799342.1, 581 aa)
- TamB, Autotransporter translocation and assembly protein TamB (COG2911): BRW62_RS13445 (WP_198405978.1, 383 aa), BRW62_RS13450 (WP_198405979.1, 865 aa)
Not found in this genome: Hia (COG5295), EstA (COG5571)

Pathway or system: Type V secretion system.
